One subsystem of Gut microbiome atlas model msp_1004, a genome-scale metabolic model of unclassified Clostridiales 2 (metagenomic species pangenome msp_1004): 4 reactions.
The model file names no subsystems; reactions are grouped by the subsystem or pathway that their identifiers have in BiGG, VMH, KEGG or MetaCyc, so a group may be only a fragment of its pathway.

1. Pyruvate:carbon-dioxide ligase (ADP-forming), EC 6.4.1.1
   ATP + Pyruvate + H2CO3 <=> ADP + Phosphate + Oxaloacetate + H+  (cytosol)

2. citrate hydro-lyase, EC 4.2.1.3, 4.2.1.4
   Citrate <=> H2O + cis-Aconitate  (cytosol)

3. isocitrate hydro-lyase, EC 4.2.1.3
   Isocitrate <=> H2O + cis-Aconitate  (cytosol)

4. 2-oxoglutarate:ferredoxin oxidoreductase (decarboxylating), EC 1.2.7.3
   CoA + 2-Oxoglutarate + 2 Oxidizedferredoxin => CO2 + 2 H+ + Succinyl-CoA + 2 Reducedferredoxin  (cytosol)

Subsystem: Citrate cycle (TCA cycle)